Lipoprotein biosynthesis (N-acyl transfer) in Parasphaerochaeta coccoides DSM 17374

Class: Protein modification. Proteins placed by automatic annotation (unreviewed entries).

Member: apolipoprotein N-acyltransferase (EC 2.3.1.269). Genes: lnt (Spico_1236, F4GLQ3)
  N-terminal S-1,2-diacyl-sn-glyceryl-L-cysteinyl-[lipoprotein] + a glycerophospholipid = N-acyl-S-1,2-diacyl-sn-glyceryl-L-cysteinyl-[lipoprotein] + a 2-acyl-sn-glycero-3-phospholipid + H(+) [RHEA:48228]
